# O-Antigen repeat unit biosynthesis - Corynebacterium jeikeium
KEGG pathway cjk00542
Organism: Corynebacterium jeikeium (Prokaryotes > Bacteria > Actinomycetota > Corynebacterium)
The steps and any description are KEGG's general ones. This genome's genes are matched to them by orthology.
Class: Metabolism > Glycan biosynthesis and metabolism

[Genes]
- jk1343: putative UDP-N-acetylmuramyl pentapeptide phosphotransferase [K02851; EC 2.7.8.33, 2.7.8.35]
